# ABC transporters - Salvia splendens (scarlet sage)
KEGG pathway sspl02010
Organism: Salvia splendens (scarlet sage) (Eukaryotes > Plants > Eudicots > Mint family)
Genes are placed on KEGG's reference pathway by orthology. The organism may not use every step.
Class: Environmental Information Processing > Membrane transport

Genes:
- 121795165: ABC transporter A family member 1-like [K05643]
- 121798750: ABC transporter A family member 1-like isoform X1 [K05643]
- ABCB28 (121778339): ABC transporter B family member 28-like [K05657]
- 121745413: ABC transporter B family member 9-like [K05658; EC 7.6.2.2]
- 121746617: ABC transporter B family member 21-like [K05658; EC 7.6.2.2]
- 121747946: ABC transporter B family member 4-like [K05658; EC 7.6.2.2]
- 121748191: ABC transporter B family member 1-like [K05658; EC 7.6.2.2]
- 121750088: ABC transporter B family member 4-like [K05658; EC 7.6.2.2]
- 121751919: ABC transporter B family member 4-like isoform X1 [K05658; EC 7.6.2.2]
- 121753076: ABC transporter B family member 4-like [K05658; EC 7.6.2.2]
- 121753351: putative ABC transporter B family member 8 isoform X1 [K05658; EC 7.6.2.2]
- 121755509: ABC transporter B family member 9-like [K05658; EC 7.6.2.2]
- 121758052: ABC transporter B family member 9-like isoform X1 [K05658; EC 7.6.2.2]
- 121761297: ABC transporter B family member 20-like [K05658; EC 7.6.2.2]
- 121762591: ABC transporter B family member 1-like [K05658; EC 7.6.2.2]
- 121764035: ABC transporter B family member 6-like [K05658; EC 7.6.2.2]
- 121765326: ABC transporter B family member 1-like [K05658; EC 7.6.2.2]
- 121766651: ABC transporter B family member 15-like [K05658; EC 7.6.2.2]
- 121767155: ABC transporter B family member 19-like [K05658; EC 7.6.2.2]
- 121767770: ABC transporter B family member 19-like [K05658; EC 7.6.2.2]
- 121769136: ABC transporter B family member 15-like [K05658; EC 7.6.2.2]
- 121771557: ABC transporter B family member 19 [K05658; EC 7.6.2.2]
- 121771875: ABC transporter B family member 19-like [K05658; EC 7.6.2.2]
- 121772408: ABC transporter B family member 15-like [K05658; EC 7.6.2.2]
- 121786214: putative multidrug resistance protein [K05658; EC 7.6.2.2]
- 121792210: ABC transporter B family member 1-like [K05658; EC 7.6.2.2]
- 121794474: ABC transporter B family member 21-like [K05658; EC 7.6.2.2]
- 121794475: ABC transporter B family member 21-like [K05658; EC 7.6.2.2]
- 121796136: ABC transporter B family member 2-like [K05658; EC 7.6.2.2]
- 121798544: ABC transporter B family member 21-like isoform X1 [K05658; EC 7.6.2.2]
- 121799880: ABC transporter B family member 2-like isoform X1 [K05658; EC 7.6.2.2]
- 121802355: ABC transporter B family member 19-like [K05658; EC 7.6.2.2]
- 121802463: putative multidrug resistance protein [K05658; EC 7.6.2.2]
- 121803130: ABC transporter B family member 19-like [K05658; EC 7.6.2.2]
- 121804734: ABC transporter B family member 11-like isoform X1 [K05658; EC 7.6.2.2]
- 121806522: ABC transporter B family member 19-like [K05658; EC 7.6.2.2]
- 121742217: ABC transporter B family member 25, mitochondrial-like [K05662]
- 121745558: ABC transporter B family member 25, mitochondrial-like [K05662]
- 121778779: ABC transporter C family member 10-like [K05666]
- 121782563: LOW QUALITY PROTEIN: ABC transporter C family member 10-like [K05666]
- 121782321: ABC transporter C family member 13-like isoform X1 [K05674]
- 121791890: ABC transporter C family member 13-like isoform X1 [K05674]
- 121744889: ABC transporter G family member 15-like [K05681]
- 121747042: ABC transporter G family member 26-like [K05681]
- 121747392: ABC transporter G family member 22-like [K05681]
- 121748786: ABC transporter G family member 4-like [K05681]
- 121749812: ABC transporter G family member STR2-like [K05681]
- 121750202: ABC transporter G family member 8-like [K05681]
- 121750300: ABC transporter G family member 14-like [K05681]
- 121750333: ABC transporter G family member 26-like isoform X1 [K05681]
- 121756932: ABC transporter G family member 15-like isoform X1 [K05681]
- 121756994: ABC transporter G family member 15-like [K05681]
- 121759374: ABC transporter G family member 7-like isoform X1 [K05681]
- 121760318: ABC transporter G family member 22-like [K05681]
- 121761374: ABC transporter G family member 9-like [K05681]
- 121761895: ABC transporter G family member 12-like isoform X1 [K05681]
- 121762149: ABC transporter G family member 15-like [K05681]
- 121762808: ABC transporter G family member 11-like [K05681]
- 121762942: ABC transporter G family member 1-like [K05681]
- 121763781: ABC transporter G family member 22-like [K05681]
- 121764571: ABC transporter G family member 9-like [K05681]
- 121764885: ABC transporter G family member 1-like [K05681]
- 121765171: ABC transporter G family member 12-like [K05681]
- 121765441: ABC transporter G family member 11-like [K05681]
- 121767402: ABC transporter G family member 20-like [K05681]
- 121767769: ABC transporter G family member 15-like [K05681]
- 121767777: ABC transporter G family member 15-like [K05681]
- 121769260: ABC transporter G family member 14-like [K05681]
- 121769422: ABC transporter G family member 5-like [K05681]
- 121770955: ABC transporter G family member 14-like [K05681]
- 121772309: ABC transporter G family member 5-like [K05681]
- ABCG21 (121772337): ABC transporter G family member 21 [K05681]
- 121773693: ABC transporter G family member 1-like isoform X1 [K05681]
- 121776293: LOW QUALITY PROTEIN: ABC transporter G family member 6-like [K05681]
- 121776508: ABC transporter G family member 10-like [K05681]
- 121778539: ABC transporter G family member 22-like isoform X1 [K05681]
- 121778753: ABC transporter G family member 25-like [K05681]
- 121781306: ABC transporter G family member 22-like [K05681]
- 121782893: ABC transporter G family member 25-like [K05681]
- 121783561: ABC transporter G family member 14-like [K05681]
- 121784495: ABC transporter G family member 9-like [K05681]
- 121784524: ABC transporter G family member STR-like [K05681]
- 121786091: ABC transporter G family member 9-like isoform X1 [K05681]
- 121787052: ABC transporter G family member STR2-like [K05681]
- 121787073: ABC transporter G family member 22-like isoform X1 [K05681]
- 121790538: ABC transporter G family member 15-like isoform X1 [K05681]
- 121792119: ABC transporter G family member 23-like [K05681]
- 121793595: ABC transporter G family member 11-like [K05681]
- 121798651: ABC transporter G family member 11-like [K05681]
- 121799252: ABC transporter G family member 20-like [K05681]
- 121802739: ABC transporter G family member 15-like [K05681]
- 121802848: ABC transporter G family member 23-like [K05681]
- 121802930: ABC transporter G family member 9-like [K05681]
- 121802966: ABC transporter G family member 6-like [K05681]
- 121803767: ABC transporter G family member 10-like [K05681]
- 121805877: ABC transporter G family member 9-like [K05681]
- 121807059: ABC transporter G family member 6-like [K05681]
- 121807205: ABC transporter G family member 9-like [K05681]
- 121741436: pleiotropic drug resistance protein 2-like isoform X1 [K08711]
- 121741450: pleiotropic drug resistance protein 1-like [K08711]
- 121742578: pleiotropic drug resistance protein 2-like [K08711]
- 121742912: pleiotropic drug resistance protein 2-like [K08711]
- 121744012: pleiotropic drug resistance protein 1-like isoform X1 [K08711]
- 121744291: pleiotropic drug resistance protein 2-like [K08711]
- 121744378: pleiotropic drug resistance protein 2-like isoform X1 [K08711]
- 121744800: ABC transporter G family member 35-like [K08711]
- 121750398: pleiotropic drug resistance protein 1-like [K08711]
- 121752463: pleiotropic drug resistance protein 1-like [K08711]
- 121754889: pleiotropic drug resistance protein 3-like [K08711]
- 121758286: pleiotropic drug resistance protein 3-like [K08711]
- 121764623: ABC transporter G family member 39-like [K08711]
- 121773356: pleiotropic drug resistance protein 2-like isoform X1 [K08711]
- 121778262: pleiotropic drug resistance protein 1-like [K08711]
- 121779542: pleiotropic drug resistance protein 1-like [K08711]
- 121779687: pleiotropic drug resistance protein 1-like [K08711]
- 121779835: ABC transporter G family member 32-like isoform X1 [K08711]
- 121782319: ABC transporter G family member 32-like isoform X1 [K08711]
- 121782366: pleiotropic drug resistance protein 1-like [K08711]
- 121782629: pleiotropic drug resistance protein 1-like [K08711]
- 121782841: ABC transporter G family member 32-like isoform X1 [K08711]
- 121783242: pleiotropic drug resistance protein 1-like [K08711]
- 121785544: pleiotropic drug resistance protein 1-like [K08711]
- 121787224: pleiotropic drug resistance protein 2-like isoform X1 [K08711]
- 121789570: pleiotropic drug resistance protein 1-like [K08711]
- 121790286: ABC transporter G family member 35-like [K08711]
- 121794256: ABC transporter G family member 29-like [K08711]
- 121795078: pleiotropic drug resistance protein 1-like [K08711]
- 121797872: pleiotropic drug resistance protein 1-like [K08711]
- 121797873: pleiotropic drug resistance protein 1-like [K08711]
- 121799005: ABC transporter G family member 29-like [K08711]
- 121799658: pleiotropic drug resistance protein 1-like [K08711]
- 121804798: ABC transporter G family member 32-like [K08711]
- 121808564: ABC transporter G family member 32-like [K08711]
- 121811501: pleiotropic drug resistance protein 2-like [K08711]
- 121784601: ABC transporter D family member 1-like isoform X1 [K25819; EC 7.6.2.4]
- 121787015: ABC transporter D family member 1-like [K25819; EC 7.6.2.4]
